Vitamin B2 metabolism in Lactobacillus casei ERR2221291
Subsystem of AGORA2 Lactobacillus casei ERR2221291, a genome-scale metabolic model of Lactobacillus casei ERR2221291, version 2.01. It holds 4 reactions and 4 genes.
Reactions are grouped by the subsystem they have in other AGORA2 strains.

- 4 Fe2+ + 4 H+ + O2 => 4 Fe3+ + 2 H2O in the cytoplasm. Ferroxidase (EC 1.16.3.1), encoded by ERR2221291.contigs.RAST.CDS.295.
- ATP + GTP => AMP + Guanosine 3-diphosphate 5-triphosphate + H+ in the cytoplasm. GTP diphosphokinase (EC 2.7.6.5), encoded by ERR2221291.contigs.RAST.CDS.2564 or ERR2221291.contigs.RAST.CDS.480.
- ATP + Riboflavin => ADP + FMN + H+ in the cytoplasm. Riboflavin Kinase (EC 2.7.1.26), encoded by ERR2221291.contigs.RAST.CDS.2533 and ERR2221291.contigs.RAST.CDS.2533.
- ATP + FMN + H+ => FAD + Diphosphate in the cytoplasm. FMN Adenylyltransferase (EC 2.7.7.2), encoded by ERR2221291.contigs.RAST.CDS.2533 and ERR2221291.contigs.RAST.CDS.2533.

Genes: ERR2221291.contigs.RAST.CDS.295, ERR2221291.contigs.RAST.CDS.2533, ERR2221291.contigs.RAST.CDS.2564, ERR2221291.contigs.RAST.CDS.480